Organism: Zea mays
Source: MapMan bin assignment (PLAZA 5.0)

Genes assigned to this bin (8):
LOC100272657, LOC100272847, LOC100276765, LOC100277416, LOC100277799, LOC100278542, LOC103642055, Zm00001eb123300

MapMan bin: Cell cycle organisation > cytokinesis > endoplasmic reticulum (ER) reorganisation > ER body formation factor (NAIP)
Identifier: 13.4.5.4
Parent bin: Cell cycle organisation > cytokinesis > endoplasmic reticulum (ER) reorganisation
